Cyanoamino acid metabolism in Acidiluteibacter ferrifornacis
Subsystem of 2692424.3 (emmamglass/ProbioticsAndWomensHealth), a genome-scale metabolic model of Acidiluteibacter ferrifornacis. It holds 3 reactions and 1 gene.
The model file names no subsystems; reactions are grouped by the subsystem or pathway that their identifiers have in BiGG, VMH, KEGG or MetaCyc, so a group may be only a fragment of its pathway.
Identifiers like falb:HYN59_05795 are KEGG genes, often of other species, which seem to stand in for this genome's matching genes.

- H2O + (R)-Prunasin <=> Mandelonitrile + ALPHA-D-GLUCOSE in the cytosol. (R)-Prunasin beta-D-glucohydrolase (EC 3.2.1.118), encoded by falb:HYN59_05795.
- (R)-Prunasin + ALPHA-D-GLUCOSE <=> (R)-Amygdalin + H2O in the cytosol. amygdalin beta-glucosidase (EC 3.2.1.117), encoded by falb:HYN59_05795.
- UDP-glucose + (R)-Prunasin <=> UDP + (R)-Amygdalin in the cytosol. rxn40387_c, no gene assigned.